A KEGG organism pathway
Organism: Streptococcus parauberis (Prokaryotes > Bacteria > Bacilli > Streptococcus)
Projected from a reference pathway through KEGG orthologs, so not all of it need apply to this organism.

Reaction sequence 1
1) Acetyl-[acyl-carrier protein] + Malonyl-[acyl-carrier protein] => Acetoacetyl-[acp]. Acetyl-[acyl-carrier protein] + Malonyl-[acyl-carrier protein] <=> Acetoacetyl-[acp] + CO2 + Acyl-carrier protein (R04355, EC 2.3.1.179). Catalysed by 3-oxoacyl-[acyl-carrier-protein] synthase II: fabF (STP_0209).
2) Acetoacetyl-[acp] <=> (3R)-3-Hydroxybutanoyl-[acyl-carrier protein]. (3R)-3-Hydroxybutanoyl-[acyl-carrier protein] + NADP+ <=> Acetoacetyl-[acp] + NADPH + H+ (R04533, EC 1.1.1.100). Catalysed by 3-oxoacyl-[acyl-carrier protein] reductase: STP_0208, fabG (STP_0287).
3) (3R)-3-Hydroxybutanoyl-[acyl-carrier protein] <=> But-2-enoyl-[acyl-carrier protein]. (3R)-3-Hydroxybutanoyl-[acyl-carrier protein] <=> But-2-enoyl-[acyl-carrier protein] + H2O (R04428, EC 4.2.1.59). Catalysed by 3-hydroxyacyl-[acyl-carrier-protein] dehydratase: fabZ (STP_0211).
4) But-2-enoyl-[acyl-carrier protein] <=> Butyryl-[acp]. Butyryl-[acp] + NAD+ <=> But-2-enoyl-[acyl-carrier protein] + NADH + H+ (R04429, EC 1.3.1.9). Catalysed by enoyl-[acyl-carrier protein] reductase II: fabK (STP_0206).
5) Butyryl-[acp] + Malonyl-[acyl-carrier protein] => 3-Oxohexanoyl-[acp]. Butyryl-[acp] + Malonyl-[acyl-carrier protein] <=> 3-Oxohexanoyl-[acp] + CO2 + Acyl-carrier protein (R04952, EC 2.3.1.179). Catalysed by 3-oxoacyl-[acyl-carrier-protein] synthase II: fabF.
6) 3-Oxohexanoyl-[acp] <=> (3R)-3-Hydroxyhexanoyl-[acyl-carrier protein]. (3R)-3-Hydroxyhexanoyl-[acyl-carrier protein] + NADP+ <=> 3-Oxohexanoyl-[acp] + NADPH + H+ (R04953, EC 1.1.1.100). Catalysed by 3-oxoacyl-[acyl-carrier protein] reductase: STP_0208, fabG.
7) (3R)-3-Hydroxyhexanoyl-[acyl-carrier protein] <=> trans-Hex-2-enoyl-[acp]. (3R)-3-Hydroxyhexanoyl-[acyl-carrier protein] <=> trans-Hex-2-enoyl-[acp] + H2O (R04954, EC 4.2.1.59). Catalysed by 3-hydroxyacyl-[acyl-carrier-protein] dehydratase: fabZ.
8) trans-Hex-2-enoyl-[acp] <=> Hexanoyl-[acp]. Hexanoyl-[acp] + NAD+ <=> trans-Hex-2-enoyl-[acp] + NADH + H+ (R04955, EC 1.3.1.9). Catalysed by enoyl-[acyl-carrier protein] reductase II: fabK.
9) Hexanoyl-[acp] + Malonyl-[acyl-carrier protein] => 3-Oxooctanoyl-[acp]. Hexanoyl-[acp] + Malonyl-[acyl-carrier protein] <=> 3-Oxooctanoyl-[acp] + CO2 + Acyl-carrier protein (R04957, EC 2.3.1.179). Catalysed by 3-oxoacyl-[acyl-carrier-protein] synthase II: fabF.
10) 3-Oxooctanoyl-[acp] <=> (3R)-3-Hydroxyoctanoyl-[acyl-carrier protein]. (3R)-3-Hydroxyoctanoyl-[acyl-carrier protein] + NADP+ <=> 3-Oxooctanoyl-[acp] + NADPH + H+ (R04536, EC 1.1.1.100). Catalysed by 3-oxoacyl-[acyl-carrier protein] reductase: STP_0208, fabG.
11) (3R)-3-Hydroxyoctanoyl-[acyl-carrier protein] <=> trans-Oct-2-enoyl-[acp]. (3R)-3-Hydroxyoctanoyl-[acyl-carrier protein] <=> trans-Oct-2-enoyl-[acp] + H2O (R04537, EC 4.2.1.59). Catalysed by 3-hydroxyacyl-[acyl-carrier-protein] dehydratase: fabZ.
12) trans-Oct-2-enoyl-[acp] <=> Octanoyl-[acp]. Octanoyl-[acp] + NAD+ <=> trans-Oct-2-enoyl-[acp] + NADH + H+ (R04958, EC 1.3.1.9). Catalysed by enoyl-[acyl-carrier protein] reductase II: fabK.
13) Octanoyl-[acp] + Malonyl-[acyl-carrier protein] => 3-Oxodecanoyl-[acp]. Octanoyl-[acp] + Malonyl-[acyl-carrier protein] <=> 3-Oxodecanoyl-[acp] + CO2 + Acyl-carrier protein (R04960, EC 2.3.1.179). Catalysed by 3-oxoacyl-[acyl-carrier-protein] synthase II: fabF.
14) 3-Oxodecanoyl-[acp] <=> (3R)-3-Hydroxydecanoyl-[acyl-carrier protein]. (3R)-3-Hydroxydecanoyl-[acyl-carrier protein] + NADP+ <=> 3-Oxodecanoyl-[acp] + NADPH (R04534, EC 1.1.1.100). Catalysed by 3-oxoacyl-[acyl-carrier protein] reductase: STP_0208, fabG.
15) (3R)-3-Hydroxydecanoyl-[acyl-carrier protein] <=> trans-Dec-2-enoyl-[acp]. (3R)-3-Hydroxydecanoyl-[acyl-carrier protein] <=> trans-Dec-2-enoyl-[acp] + H2O (R04535, EC 4.2.1.59). Catalysed by 3-hydroxyacyl-[acyl-carrier-protein] dehydratase: fabZ.
16) trans-Dec-2-enoyl-[acp] <=> Decanoyl-[acp]. Decanoyl-[acp] + NAD+ <=> trans-Dec-2-enoyl-[acp] + NADH + H+ (R04961, EC 1.3.1.9). Catalysed by enoyl-[acyl-carrier protein] reductase II: fabK.
17) Decanoyl-[acp] + Malonyl-[acyl-carrier protein] => 3-Oxododecanoyl-[acp]. Decanoyl-[acp] + Malonyl-[acyl-carrier protein] <=> 3-Oxododecanoyl-[acp] + CO2 + Acyl-carrier protein (R04963, EC 2.3.1.179). Catalysed by 3-oxoacyl-[acyl-carrier-protein] synthase II: fabF.
18) 3-Oxododecanoyl-[acp] <=> (3R)-3-Hydroxydodecanoyl-[acyl-carrier protein]. (3R)-3-Hydroxydodecanoyl-[acyl-carrier protein] + NADP+ <=> 3-Oxododecanoyl-[acp] + NADPH + H+ (R04964, EC 1.1.1.100). Catalysed by 3-oxoacyl-[acyl-carrier protein] reductase: STP_0208, fabG.
19) (3R)-3-Hydroxydodecanoyl-[acyl-carrier protein] <=> trans-Dodec-2-enoyl-[acp]. (3R)-3-Hydroxydodecanoyl-[acyl-carrier protein] <=> trans-Dodec-2-enoyl-[acp] + H2O (R04965, EC 4.2.1.59). Catalysed by 3-hydroxyacyl-[acyl-carrier-protein] dehydratase: fabZ.
20) trans-Dodec-2-enoyl-[acp] <=> Dodecanoyl-[acyl-carrier protein]. Dodecanoyl-[acyl-carrier protein] + NAD+ <=> trans-Dodec-2-enoyl-[acp] + NADH + H+ (R04724, EC 1.3.1.9). Catalysed by enoyl-[acyl-carrier protein] reductase II: fabK.
21) Dodecanoyl-[acyl-carrier protein] + Malonyl-[acyl-carrier protein] => 3-Oxotetradecanoyl-[acp]. Dodecanoyl-[acyl-carrier protein] + Malonyl-[acyl-carrier protein] <=> 3-Oxotetradecanoyl-[acp] + CO2 + Acyl-carrier protein (R04726, EC 2.3.1.179). Catalysed by 3-oxoacyl-[acyl-carrier-protein] synthase II: fabF.
22) 3-Oxotetradecanoyl-[acp] <=> (3R)-3-Hydroxytetradecanoyl-[acyl-carrier protein]. (3R)-3-Hydroxytetradecanoyl-[acyl-carrier protein] + NADP+ <=> 3-Oxotetradecanoyl-[acp] + NADPH + H+ (R04566, EC 1.1.1.100). Catalysed by 3-oxoacyl-[acyl-carrier protein] reductase: STP_0208, fabG.
23) (3R)-3-Hydroxytetradecanoyl-[acyl-carrier protein] <=> trans-Tetradec-2-enoyl-[acp]. (3R)-3-Hydroxytetradecanoyl-[acyl-carrier protein] <=> trans-Tetradec-2-enoyl-[acp] + H2O (R04568, EC 4.2.1.59). Catalysed by 3-hydroxyacyl-[acyl-carrier-protein] dehydratase: fabZ.
24) trans-Tetradec-2-enoyl-[acp] <=> Tetradecanoyl-[acp]. Tetradecanoyl-[acp] + NAD+ <=> trans-Tetradec-2-enoyl-[acp] + NADH + H+ (R04966, EC 1.3.1.9). Catalysed by enoyl-[acyl-carrier protein] reductase II: fabK.
25) Tetradecanoyl-[acp] + Malonyl-[acyl-carrier protein] => 3-Oxohexadecanoyl-[acp]. Tetradecanoyl-[acp] + Malonyl-[acyl-carrier protein] <=> 3-Oxohexadecanoyl-[acp] + CO2 + Acyl-carrier protein (R04968, EC 2.3.1.179). Catalysed by 3-oxoacyl-[acyl-carrier-protein] synthase II: fabF.
26) 3-Oxohexadecanoyl-[acp] <=> (3R)-3-Hydroxypalmitoyl-[acyl-carrier protein]. (3R)-3-Hydroxypalmitoyl-[acyl-carrier protein] + NADP+ <=> 3-Oxohexadecanoyl-[acp] + NADPH + H+ (R04543, EC 1.1.1.100). Catalysed by 3-oxoacyl-[acyl-carrier protein] reductase: STP_0208, fabG.
27) (3R)-3-Hydroxypalmitoyl-[acyl-carrier protein] <=> trans-Hexadec-2-enoyl-[acp]. (3R)-3-Hydroxypalmitoyl-[acyl-carrier protein] <=> trans-Hexadec-2-enoyl-[acp] + H2O (R04544, EC 4.2.1.59). Catalysed by 3-hydroxyacyl-[acyl-carrier-protein] dehydratase: fabZ.
28) trans-Hexadec-2-enoyl-[acp] <=> Hexadecanoyl-[acp]. Hexadecanoyl-[acp] + NAD+ <=> trans-Hexadec-2-enoyl-[acp] + NADH + H+ (R04969, EC 1.3.1.9). Catalysed by enoyl-[acyl-carrier protein] reductase II: fabK.

Reaction sequence 2 (genes listed for only part of it)
1) Acetyl-CoA <=> Malonyl-CoA. ATP + Acetyl-CoA + HCO3- <=> ADP + Orthophosphate + Malonyl-CoA (R00742, EC 6.4.1.2). Catalysed by acetyl-CoA carboxylase, biotin carboxylase subunit: STP_0212; acetyl-CoA carboxylase carboxyl transferase subunit alpha: accA (STP_0214); acetyl-CoA carboxylase carboxyl transferase subunit beta: accD (STP_0213); acetyl-CoA carboxylase biotin carboxyl carrier protein: fabE (STP_0210).
2) Malonyl-CoA => Malonyl-[acyl-carrier protein]. Malonyl-CoA + Acyl-carrier protein <=> CoA + Malonyl-[acyl-carrier protein] (R01626, EC 2.3.1.39). Catalysed by [acyl-carrier-protein] S-malonyltransferase: fabD (STP_0207).
3) From the substrate of step 1: Acetyl-CoA => Acetyl-[acyl-carrier protein]. Reaction R01624. No gene is listed for this step.
4) Acetyl-[acyl-carrier protein] + Malonyl-[acyl-carrier protein] => Acetoacetyl-[acp]. Reaction R04355 (fabF), as in step 1 of reaction sequence 1.
Alternative to steps 3-4: Acetyl-CoA + Malonyl-[acyl-carrier protein] => Acetoacetyl-[acp]. Acetyl-CoA + Malonyl-[acyl-carrier protein] <=> Acetoacetyl-[acp] + CoA + CO2 (R10707, EC 2.3.1.180). Catalysed by 3-oxoacyl-[acyl-carrier-protein] synthase III: fabH (STP_0204).

Further reactions
Hexadecanoic acid => Palmitoyl-CoA. ATP + Hexadecanoic acid + CoA <=> AMP + Palmitoyl-CoA + Diphosphate (R01280, EC 6.2.1.3). Catalysed by long-chain-fatty-acid---CoA ligase: STP_1028, STP_1827.
Acyl-[acyl-carrier protein] + Malonyl-[acyl-carrier protein] => 3-Oxoacyl-[acyl-carrier protein]. Acyl-[acyl-carrier protein] + Malonyl-[acyl-carrier protein] <=> 3-Oxoacyl-[acyl-carrier protein] + CO2 + Acyl-carrier protein (R02768, EC 2.3.1.179). Catalysed by 3-oxoacyl-[acyl-carrier-protein] synthase II: fabF.
3-Oxoacyl-[acyl-carrier protein] <=> (3R)-3-Hydroxyacyl-[acyl-carrier protein]. (3R)-3-Hydroxyacyl-[acyl-carrier protein] + NADP+ <=> 3-Oxoacyl-[acyl-carrier protein] + NADPH + H+ (R02767, EC 1.1.1.100). Catalysed by 3-oxoacyl-[acyl-carrier protein] reductase: STP_0208, fabG.
(3R)-3-Hydroxyacyl-[acyl-carrier protein] <=> trans-2,3-Dehydroacyl-[acyl-carrier protein]. (3R)-3-Hydroxyacyl-[acyl-carrier protein] <=> trans-2,3-Dehydroacyl-[acyl-carrier protein] + H2O (R10208, EC 4.2.1.59). Catalysed by 3-hydroxyacyl-[acyl-carrier-protein] dehydratase: fabZ.
trans-2,3-Dehydroacyl-[acyl-carrier protein] <=> Acyl-[acyl-carrier protein]. Acyl-[acyl-carrier protein] + NAD+ <=> trans-2,3-Dehydroacyl-[acyl-carrier protein] + NADH + H+ (R01403, EC 1.3.1.9). Catalysed by enoyl-[acyl-carrier protein] reductase II: fabK.
Hexadecanoyl-[acp] + Malonyl-[acyl-carrier protein] => 3-Oxostearoyl-[acp]. Hexadecanoyl-[acp] + Malonyl-[acyl-carrier protein] <=> 3-Oxostearoyl-[acp] + Acyl-carrier protein + CO2 (R07762, EC 2.3.1.179). Catalysed by 3-oxoacyl-[acyl-carrier-protein] synthase II: fabF.
3-Oxostearoyl-[acp] <=> (3R)-3-Hydroxyoctadecanoyl-[acyl-carrier protein]. 3-Oxostearoyl-[acp] + NADPH + H+ <=> (3R)-3-Hydroxyoctadecanoyl-[acyl-carrier protein] + NADP+ (R07763, EC 1.1.1.100). Catalysed by 3-oxoacyl-[acyl-carrier protein] reductase: STP_0208, fabG.
(3R)-3-Hydroxyoctadecanoyl-[acyl-carrier protein] <=> (2E)-Octadecenoyl-[acp]. (3R)-3-Hydroxyoctadecanoyl-[acyl-carrier protein] <=> (2E)-Octadecenoyl-[acp] + H2O (R07764, EC 2.3.1.-, 4.2.1.-). Catalysed by 3-hydroxyacyl-[acyl-carrier-protein] dehydratase: fabZ.
(2E)-Octadecenoyl-[acp] <=> Octadecanoyl-[acyl-carrier protein]. (2E)-Octadecenoyl-[acp] + NADH + H+ <=> Octadecanoyl-[acyl-carrier protein] + NAD+ (R07765, EC 1.3.1.9). Catalysed by enoyl-[acyl-carrier protein] reductase II: fabK.
trans-Dec-2-enoyl-[acp] <=> cis-Dec-3-enoyl-[acp] (R07639, EC 5.3.3.14). Catalysed by trans-2-decenoyl-[acyl-carrier protein] isomerase: STP_0202.
Long-chain fatty acid => Long-chain acyl-CoA. ATP + Long-chain fatty acid + CoA <=> AMP + Diphosphate + Long-chain acyl-CoA (R00390, EC 6.2.1.3). Catalysed by long-chain-fatty-acid---CoA ligase: STP_1028, STP_1827.

Other genes on the map
STP_0023: acyl carrier protein [K02078]
acpP (STP_0205): acyl carrier protein (ACP) [K02078]

Name of this pathway: Fatty acid biosynthesis - Streptococcus parauberis
KEGG pathway stk00061
Class: Metabolism > Lipid metabolism

Modules complete in this genome
beta-Oxidation, acyl-CoA synthesis (M00086)
Fatty acid biosynthesis, initiation (M00082)
Fatty acid biosynthesis, elongation (M00083)
